Adenosylcobalamin biosynthesis in Tibeticola sediminis

Class: Cofactor biosynthesis. Proteins placed by automatic annotation (unreviewed entries).

Sub-pathway: adenosylcobalamin from cob(II)yrinate a,c-diamide
Step 2 of 7: corrinoid adenosyltransferase (EC 2.5.1.17). Genes: EDC62_1103 (A0A3N4V9X1)
  2 cob(II)yrinate a,c diamide + reduced [electron-transfer flavoprotein] + 2 ATP = 2 adenosylcob(III)yrinate a,c-diamide + 2 triphosphate + oxidized [electron-transfer flavoprotein] + 3 H(+) [RHEA:11528]
  2 cob(II)alamin + reduced [electron-transfer flavoprotein] + 2 ATP = 2 adenosylcob(III)alamin + 2 triphosphate + oxidized [electron-transfer flavoprotein] + 3 H(+) [RHEA:28671]
Step 5 of 7: adenosylcobinamide-phosphate guanylyltransferase (EC 2.7.7.62); adenosylcobinamide kinase (EC 2.7.1.156). Genes: EDC62_1099 (A0A3N4UIW1)
  adenosylcob(III)inamide phosphate + GTP + H(+) = adenosylcob(III)inamide-GDP + diphosphate [RHEA:22712]
  adenosylcob(III)inamide + GTP = adenosylcob(III)inamide phosphate + GDP + H(+) [RHEA:15765]
  adenosylcob(III)inamide + ATP = adenosylcob(III)inamide phosphate + ADP + H(+) [RHEA:15769]
Step 7 of 7: adenosylcobinamide-GDP ribazoletransferase (EC 2.7.8.26). Genes: cobS (EDC62_1110, A0A3N4V0P2)
  alpha-ribazole + adenosylcob(III)inamide-GDP = adenosylcob(III)alamin + GMP + H(+) [RHEA:16049]
  alpha-ribazole 5'-phosphate + adenosylcob(III)inamide-GDP = adenosylcob(III)alamin 5'-phosphate + GMP + H(+) [RHEA:23560]

Not placed at a step:
Other members. Genes: cobD (EDC62_1106, A0A3N4UJJ2), EDC62_0990 (A0A3N4UKK7), cobQ (EDC62_1108, A0A3N4UPT5)
